Fatty acid biosynthesis in Hyphococcus luteus

Class: Lipid metabolism. Proteins placed by automatic annotation (unreviewed entries).

Member: enoyl-[acyl-carrier-protein] reductase (NADH) (EC 1.3.1.9). Genes: CW354_08955 (A0A2S7K7E9)
  a 2,3-saturated acyl-[ACP] + NAD(+) = a (2E)-enoyl-[ACP] + NADH + H(+) [RHEA:10240]
Member: beta-ketoacyl-[acyl-carrier-protein] synthase III (EC 2.3.1.180). Genes: fabH (CW354_16365, A0A2S7K0C5), fabH (CW354_17180, A0A2S7K104)
  malonyl-[ACP] + acetyl-CoA + H(+) = 3-oxobutanoyl-[ACP] + CO2 + CoA [RHEA:12080]
Member: 3-hydroxyacyl-[acyl-carrier-protein] dehydratase (EC 4.2.1.59); trans-2-decenoyl-[acyl-carrier-protein] isomerase (EC 5.3.3.14). Genes: fabA (CW354_08970, A0A2S7K7C8)
  a (3R)-hydroxyacyl-[ACP] = a (2E)-enoyl-[ACP] + H2O [RHEA:13097]
  (3R)-hydroxydecanoyl-[ACP] = (2E)-decenoyl-[ACP] + H2O [RHEA:41860]
  (2E)-decenoyl-[ACP] = (3Z)-decenoyl-[ACP] [RHEA:23568]
Member: 3-oxoacyl-[acyl-carrier-protein] reductase (EC 1.1.1.100). Genes: fabG (CW354_22275, A0A2S7JZH5)
  a (3R)-hydroxyacyl-[ACP] + NADP(+) = a 3-oxoacyl-[ACP] + NADPH + H(+) [RHEA:17397]
Member: beta-ketoacyl-[acyl-carrier-protein] synthase I (EC 2.3.1.41); beta-ketoacyl-[acyl-carrier-protein] synthase II (EC 2.3.1.179). Genes: fabF (CW354_22265, A0A2S7JZG9)
  a fatty acyl-[ACP] + malonyl-[ACP] + H(+) = a 3-oxoacyl-[ACP] + holo-[ACP] + CO2 [RHEA:22836]
  (9Z)-hexadecenoyl-[ACP] + malonyl-[ACP] + H(+) = 3-oxo-(11Z)-octadecenoyl-[ACP] + holo-[ACP] + CO2 [RHEA:55040]
Other members. Genes: CW354_22400 (A0A2S7JZL6), acpP (CW354_22270, A0A2S7JZN0), accB (CW354_03460, A0A2S7K949)
